Proline degradation in Alkalicella caledoniensis LB2

Genome GCF_014467015.1 (Clostridia); 1 of 2 orthologous groups present.

- AdhE, Succinate-semialdehyde dehydrogenase (COG1012; EC 1.2.1.16): HYG86_RS00030 (WP_213166955.1, 483 aa), HYG86_RS04010 (WP_213167660.1, 464 aa)
Not found in this genome: PutA (COG0506)
